Organism: Medicago truncatula
Source: MapMan bin assignment (PLAZA 5.0)

S8-class protease (subtilisin) families (70):
Medtr8g005710, Medtr6g086780, Medtr4g103430, Medtr4g127480, Medtr8g005640, Medtr8g033150, Medtr3g061110, Medtr0047s0120, Medtr8g006680, Medtr8g024420, Medtr8g042670, Medtr6g087520, Medtr1g078110, Medtr6g055570, Medtr8g022870, Medtr8g024380, Medtr7g098070, Medtr8g079900, Medtr1g018510, Medtr3g104930, Medtr7g104200, Medtr4g073540, Medtr2g046740, Medtr3g114410, Medtr4g103400,
Medtr2g049200, Medtr3g082200, Medtr4g095360, Medtr6g055410, Medtr3g102810, Medtr7g118080, Medtr8g021130, Medtr4g103495, Medtr1g048110, Medtr5g055920, Medtr7g079310, Medtr0025s0060, Medtr1g102350, Medtr2g044630, Medtr3g464790, Medtr3g010080, Medtr4g103480, Medtr7g075900, Medtr2g042130, Medtr1g007030, Medtr3g114420, Medtr2g018135, Medtr1g079120, Medtr2g042640, Medtr2g018125,
Medtr1g006990, Medtr8g089230, Medtr7g034380, Medtr7g098630, Medtr7g075890, Medtr1g101030, Medtr8g024370, Medtr8g024390, Medtr7g079300, Medtr8g083220, Medtr4g125180, Medtr4g103490, Medtr5g016120, Medtr2g037850, Medtr4g134320, Medtr5g096750, Medtr4g103450, Medtr5g085690, Medtr8g005300, Medtr4g132620

S9-class plastidial glutamyl (1):
Medtr7g109530

S10-class carboxypeptidase (70):
Medtr3g498755, Medtr2g095750, Medtr2g081620, Medtr2g012850, Medtr4g021490, Medtr3g034290, Medtr4g056520, Medtr3g100420, Medtr0003s0560, Medtr4g057585, Medtr4g021500, Medtr2g009200, Medtr1g021010, Medtr2g018600, Medtr3g079600, Medtr2g012860, Medtr1g040370, Medtr3g434850, Medtr4g021510, Medtr2g449850, Medtr4g122970, Medtr1g095560, Medtr1g021020, Medtr2g095730, Medtr1g102130,
Medtr4g021535, Medtr4g057600, Medtr4g075150, Medtr1g051175, Medtr1g050545, Medtr2g018630, Medtr1g020090, Medtr2g062990, Medtr1g094155, Medtr3g079620, Medtr8g011350, Medtr5g072570, Medtr8g007520, Medtr3g079560, Medtr7g080180, Medtr3g045770, Medtr4g057595, Medtr3g114620, Medtr2g018650, Medtr3g079570, Medtr3g079630, Medtr4g122960, Medtr4g122950, Medtr1g095540, Medtr7g021130,
Medtr3g090150, Medtr2g084530, Medtr4g057570, Medtr7g051430, Medtr5g097180, Medtr2g063000, Medtr2g095710, Medtr8g099930, Medtr2g062980, Medtr3g090130, Medtr7g013790, Medtr4g084710, Medtr7g100560, Medtr5g021570, Medtr4g021530, Medtr4g089155, Medtr4g021520, Medtr0075s0010, Medtr2g018590, Medtr3g079590

S1-class protease (10):
Medtr4g106730, Medtr3g067695, Medtr1g088980, Medtr2g019140, Medtr6g011810, Medtr3g067690, Medtr6g007030, Medtr2g014210, Medtr6g004110, Medtr7g113170

S16-class protease (9):
Medtr1g007160, Medtr1g083990, Medtr1g084020, Medtr1g084030, Medtr3g037230, Medtr3g110340, Medtr3g112420, Medtr4g099020, Medtr5g013790

S49-class plastidial protease (6):
Medtr4g112860, Medtr8g022500, Medtr4g112820, Medtr4g123500, Medtr4g134260, Medtr2g058970

S54-class protease (RBL)) (17):
Medtr7g089550, Medtr1g095490, Medtr2g088290, Medtr1g101310, Medtr7g107390, Medtr2g081010, Medtr4g067340, Medtr1g008300, Medtr7g498280, Medtr2g097210, Medtr4g109700, Medtr3g073530, Medtr4g021755, Medtr2g103600, Medtr0024s0260, Medtr7g061780, Medtr4g123573

S28-class carboxypeptidase (7):
Medtr2g075300, Medtr2g084535, Medtr4g097590, Medtr5g021530, Medtr7g105390, Medtr7g105400, Medtr8g076210

Mitochondrion protease complex (4):
Medtr3g091550, Medtr4g102000, Medtr4g134610, Medtr6g059910

Chloroplast protease complex (19):
Medtr0002s0730, Medtr7g112640, Medtr4g069800, Medtr5g026840, Medtr6g085050, Medtr6g461650, Medtr8g100040, Medtr3g098310, Medtr7g082980, Medtr4g034690, Medtr1g106550, Medtr3g498725, Medtr5g043480, Medtr3g102830, Medtr7g109610, Medtr1g086940, Medtr5g054770, Medtr5g011550, Medtr4g099360

MapMan bin: Protein homeostasis > proteolysis > serine-type peptidase activities
Identifier: 19.4.2
Parent bin: Protein homeostasis > proteolysis
Child terms with annotated genes: Protein homeostasis > proteolysis > serine-type peptidase activities > S8-class protease (subtilisin) families (70); Protein homeostasis > proteolysis > serine-type peptidase activities > S9-class plastidial glutamyl peptidase (CGEP) (1); Protein homeostasis > proteolysis > serine-type peptidase activities > S10-class serine carboxypeptidase (SCPL) (70); Protein homeostasis > proteolysis > serine-type peptidase activities > S1-class protease (Deg) (10); Protein homeostasis > proteolysis > serine-type peptidase activities > S16-class protease (LON) (9); Protein homeostasis > proteolysis > serine-type peptidase activities > S49-class plastidial protease (SppA) (6); Protein homeostasis > proteolysis > serine-type peptidase activities > S54-class protease (RBL)) (17); Protein homeostasis > proteolysis > serine-type peptidase activities > S28-class serine carboxypeptidase (7); Protein homeostasis > proteolysis > serine-type peptidase activities > mitochondrion Clp-type protease complex (4); Protein homeostasis > proteolysis > serine-type peptidase activities > chloroplast Clp-type protease complex (19)
